Amino acid metabolism > degradation > threonine
Vaccinium macrocarpon, MapMan bin assignment (PLAZA 5.0)

Identifier: 4.2.5
Parent bin: Amino acid metabolism > degradation
Child terms with annotated genes: Amino acid metabolism > degradation > threonine > threonine aldolase (3); Amino acid metabolism > degradation > threonine > threonine dehydratase (2)

Amino acid metabolism > degradation > threonine > threonine aldolase (3):
vmacro19997 vmacro19998 vmacro10359

Amino acid metabolism > degradation > threonine > threonine dehydratase (2):
- vmacro11209
- vmacro08808
